Pathway: Nucleotide excision repair - Halorubrum sp. PV6
KEGG pathway halp03420
Organism: Halorubrum sp. PV6 (Prokaryotes > Archaea > Methanobacteriota > Halorubrum)
The steps and any description are KEGG's general ones. This genome's genes are matched to them by orthology.
Only part of this genome's gene assignments is listed here.
Class: Genetic Information Processing > Replication and repair

Nucleotide excision repair (NER) is a mechanism to recognize and repair bulky DNA damage caused by compounds, environmental carcinogens, and exposure to UV-light. In humans hereditary defects in the NER pathway are linked to at least three diseases: xeroderma pigmentosum (XP), Cockayne syndrome (CS), and trichothiodystrophy (TTD). The repair of damaged DNA involves at least 30 polypeptides within two different sub-pathways of NER known as transcription-coupled repair (TCR-NER) and global genome repair (GGR-NER). TCR refers to the expedited repair of lesions located in the actively transcribed strand of genes by RNA polymerase II (RNAP II). In GGR-NER the first step of damage recognition involves XPC-hHR23B complex together with XPE complex (in prokaryotes, uvrAB complex). The following steps of GGR-NER and TCR-NER are similar.

## Genes
* ligA (DOS48_13260): DNA ligase (NAD(+)) LigA [K01972; EC 6.5.1.2]
* DOS48_01005: ATP-dependent helicase [K03657; EC 5.6.2.4]
* uvrC (DOS48_13560): excinuclease ABC subunit C [K03703]
* DOS48_07385: hypothetical protein [K10843; EC 5.6.2.4]
* DOS48_04265: ATP-dependent DNA helicase [K10844; EC 5.6.2.3]
* DOS48_13175: ATP-dependent DNA helicase [K10844; EC 5.6.2.3]
